Valine, leucine and isoleucine degradation - Pyramidobacter piscolens
KEGG pathway ppio00280
Organism: Pyramidobacter piscolens (Prokaryotes > Bacteria > Synergistota > Pyramidobacter)
Projected from a reference pathway through KEGG orthologs, so not all of it need apply to this organism.
Class: Metabolism > Amino acid metabolism

Propanoyl-CoA metabolism, propanoyl-CoA => succinyl-CoA (module M00741, partly present):
1) Propanoyl-CoA => (S)-Methylmalonyl-CoA. Reaction R01859. No gene is listed for this step.
2) (S)-Methylmalonyl-CoA <=> (R)-Methylmalonyl-CoA. (R)-Methylmalonyl-CoA <=> (S)-Methylmalonyl-CoA (R02765, EC 5.1.99.1). Catalysed by methylmalonyl-CoA/ethylmalonyl-CoA epimerase: CE91St28_17860.
3) (R)-Methylmalonyl-CoA <=> Succinyl-CoA (R00833, EC 5.4.99.2). Catalysed by methylmalonyl-CoA mutase: CE91St28_02120, CE91St28_02130.

Further reactions:
- Enzyme N6-(dihydrolipoyl)lysine => Enzyme N6-(lipoyl)lysine. Enzyme N6-(dihydrolipoyl)lysine + NAD+ <=> Enzyme N6-(lipoyl)lysine + NADH + H+ (R07618, EC 1.8.1.4). Catalysed by dihydrolipoyl dehydrogenase: acoL_1 (CE91St28_03120), acoL_2 (CE91St28_03350), acoL_3 (CE91St28_18830).
- (S)-3-Hydroxy-3-methylglutaryl-CoA => Acetoacetate. (S)-3-Hydroxy-3-methylglutaryl-CoA <=> Acetyl-CoA + Acetoacetate (R01360, EC 4.1.3.4). Catalysed by hydroxymethylglutaryl-CoA lyase: yngG (CE91St28_00800), CE91St28_16590.
- Acetyl-CoA <=> Acetoacetyl-CoA. 2 Acetyl-CoA <=> CoA + Acetoacetyl-CoA (R00238, EC 2.3.1.9). Catalysed by acetyl-CoA C-acetyltransferase: thlA (CE91St28_23540).
